D-alanine biosynthesis in Paenibacillus baekrokdamisoli

Class: Amino-acid biosynthesis. Proteins placed by automatic annotation (unreviewed entries).

Sub-pathway: D-alanine from L-alanine
Step 1 of 1: alanine racemase (EC 5.1.1.1). Genes: Back11_59710 (A0A3G9J1I5), Back11_36330 (A0A3G9JE59)
  L-alanine = D-alanine [RHEA:20249]
